EMBL GEMs Tistlia consotensis USBA 355: Lysine biosynthesis
Organism: Tistlia consotensis USBA 355
3 reactions and 2 genes.
The model file names no subsystems; reactions are grouped by the subsystem or pathway that their identifiers have in BiGG, VMH, KEGG or MetaCyc, so a group may be only a fragment of its pathway.

1. L-2,3,4,5-tetrahydrodipicolinate N2-acetyltransferase (THPAT), EC 2.3.1.89
   Acetyl-CoA + H2O + 2,3,4,5-Tetrahydrodipicolinate => CoA + N-Acetyl-L-2-amino-6-oxopimelate  (cytosol)
   Genes: WP_085122171.1

2. E N-acetyl-L,L-diaminopimelate aminotransferase (ADAPAT), EC 2.6.1.-
   L-Glutamate + N-Acetyl-L-2-amino-6-oxopimelate <=> 2-Oxoglutarate + N6-Acetyl-LL-2,6-diaminoheptanedioate  (cytosol)
   Genes: WP_085122009.1

3. N-acetyl-L,L-diaminopimelate deacetylase (DAPDA), EC 3.5.1.47
   H2O + N6-Acetyl-LL-2,6-diaminoheptanedioate <=> LL-2,6-Diaminoheptanedioate + Acetate  (cytosol)

Genes: WP_085122009.1, WP_085122171.1